Organism: Mycobacteroides chelonae. Proteins placed by automatic annotation (unreviewed entries).

Sub-pathway: L-ectoine from L-aspartate 4-semialdehyde
Step 1 of 3: diaminobutyrate--2-oxoglutarate transaminase (EC 2.6.1.76). Genes: BKG84_00650 (A0A1S1LWF9)
  L-2,4-diaminobutanoate + 2-oxoglutarate = L-aspartate 4-semialdehyde + L-glutamate [RHEA:11160]
Step 2 of 3: diaminobutyrate acetyltransferase (EC 2.3.1.178). Genes: ectA (BKG84_00645, A0A1S1M3M8)
  L-2,4-diaminobutanoate + acetyl-CoA = (2S)-4-acetamido-2-aminobutanoate + CoA + H(+) [RHEA:16901]
Step 3 of 3: ectoine synthase (EC 4.2.1.108). Genes: ectC (BKG84_00655, A0A0E3TQU8)
  (2S)-4-acetamido-2-aminobutanoate = L-ectoine + H2O [RHEA:17281]

Pathway: ectoine biosynthesis (amine and polyamine biosynthesis) in Mycobacteroides chelonae.
